# Carbon fixation in photosynthetic organisms - Microbulbifer bruguierae
KEGG pathway mbrg00710
Organism: Microbulbifer bruguierae (Prokaryotes > Bacteria > other Gammaproteobacteria > Microbulbifer)
The steps and any description are KEGG's general ones. This genome's genes are matched to them by orthology.
Class: Metabolism > Energy metabolism

CAM (Crassulacean acid metabolism), dark (module M00168, complete in this genome)
1) Phosphoenolpyruvate + CO2 => Oxaloacetate. Orthophosphate + Oxaloacetate <=> H2O + Phosphoenolpyruvate + CO2 (R00345, EC 4.1.1.31). Catalysed by phosphoenolpyruvate carboxylase: ppc (PVT68_09770).
2) Oxaloacetate => (S)-Malate. (S)-Malate + NAD+ <=> Oxaloacetate + NADH + H+ (R00342, EC 1.1.1.37). Catalysed by malate dehydrogenase: PVT68_01695.

Reductive pentose phosphate cycle (Calvin cycle) (module M00165, partly present)
1) CO2 + D-Ribulose 1,5-bisphosphate => 3-Phospho-D-glycerate. Reaction R00024. No gene is listed for this step.
2) 3-Phospho-D-glycerate => 3-Phospho-D-glyceroyl phosphate. ATP + 3-Phospho-D-glycerate <=> ADP + 3-Phospho-D-glyceroyl phosphate (R01512, EC 2.7.2.3). Catalysed by phosphoglycerate kinase: PVT68_09565.
3) 3-Phospho-D-glyceroyl phosphate => D-Glyceraldehyde 3-phosphate. D-Glyceraldehyde 3-phosphate + Orthophosphate + NAD+ <=> 3-Phospho-D-glyceroyl phosphate + NADH + H+ (R01061, EC 1.2.1.12). Catalysed by glyceraldehyde 3-phosphate dehydrogenase (phosphorylating): gap (PVT68_16915), PVT68_02885, gap (PVT68_02115).
4) D-Glyceraldehyde 3-phosphate <=> Glycerone phosphate (R01015, EC 5.3.1.1). Catalysed by triosephosphate isomerase (TIM): tpiA (PVT68_16035).
5) D-Glyceraldehyde 3-phosphate + Glycerone phosphate => D-Fructose 1,6-bisphosphate. D-Fructose 1,6-bisphosphate <=> Glycerone phosphate + D-Glyceraldehyde 3-phosphate (R01068, EC 4.1.2.13). Catalysed by fructose-bisphosphate aldolase, class II: fba (PVT68_09560).
6) D-Fructose 1,6-bisphosphate => D-Fructose 6-phosphate. Reaction R00762. No gene is listed for this step.
7) D-Fructose 6-phosphate + D-Glyceraldehyde 3-phosphate <=> D-Erythrose 4-phosphate + D-Xylulose 5-phosphate (R01067, EC 2.2.1.1). Catalysed by transketolase: tkt (PVT68_13270).
8) D-Erythrose 4-phosphate + Glycerone phosphate => Sedoheptulose 1,7-bisphosphate. Sedoheptulose 1,7-bisphosphate <=> Glycerone phosphate + D-Erythrose 4-phosphate (R01829, EC 4.1.2.13). Catalysed by fructose-bisphosphate aldolase, class II: fba.
9) From the product of step 7: D-Erythrose 4-phosphate + D-Fructose 6-phosphate => Sedoheptulose 7-phosphate + D-Glyceraldehyde 3-phosphate. Sedoheptulose 7-phosphate + D-Glyceraldehyde 3-phosphate <=> D-Erythrose 4-phosphate + D-Fructose 6-phosphate (R08575, EC 2.2.1.2). Catalysed by transaldolase: tal (PVT68_13555), tal (PVT68_16635).
10) From the product of step 8: Sedoheptulose 1,7-bisphosphate => Sedoheptulose 7-phosphate. Reaction R01845. No gene is listed for this step.
11) Sedoheptulose 7-phosphate + D-Glyceraldehyde 3-phosphate <=> D-Ribose 5-phosphate + D-Xylulose 5-phosphate (R01641, EC 2.2.1.1). Catalysed by transketolase: tkt.
12) D-Ribose 5-phosphate <=> D-Ribulose 5-phosphate (R01056, EC 5.3.1.6). Catalysed by ribose 5-phosphate isomerase A: rpiA (PVT68_14270); ribose 5-phosphate isomerase B: PVT68_06755.
13) From the product of step 11: D-Xylulose 5-phosphate => D-Ribulose 5-phosphate. D-Ribulose 5-phosphate <=> D-Xylulose 5-phosphate (R01529, EC 5.1.3.1). Catalysed by ribulose-phosphate 3-epimerase: rpe (PVT68_13825).
14) D-Ribulose 5-phosphate => D-Ribulose 1,5-bisphosphate. Reaction R01523. No gene is listed for this step.

Further reactions
Oxaloacetate => Phosphoenolpyruvate. ATP + Oxaloacetate <=> ADP + Phosphoenolpyruvate + CO2 (R00341, EC 4.1.1.49). Catalysed by phosphoenolpyruvate carboxykinase (ATP): PVT68_12425.
(S)-Malate <=> Pyruvate + CO2. (S)-Malate + NADP+ <=> Pyruvate + CO2 + NADPH + H+ (R00216, EC 1.1.1.40). Catalysed by malate dehydrogenase (oxaloacetate-decarboxylating)(NADP+): PVT68_12075.

Modules complete in this genome
CAM (Crassulacean acid metabolism), dark (M00168)
